EMBL GEMs Helicobacter mustelae 12198: genome-scale metabolic model of Helicobacter mustelae 12198
Built automatically with CarveMe from the RefSeq genome (Machado et al. 2018, PMID 30192979).

The model has 843 reactions, 720 metabolites and 403 genes. Metabolites by compartment: cytosol 515, periplasm 108, extracellular space 97.
The model file names no subsystems; reactions are grouped by the subsystem or pathway that their identifiers have in BiGG, VMH, KEGG or MetaCyc, so a group may be only a fragment of its pathway.

Subsystems (reactions, genes):
- Exchange and demand reactions: 96, 0
- Cofactor and Prosthetic Group Biosynthesis: 72, 55
- Transport, Outer Membrane Porin: 59, 2
- Glycerophospholipid metabolism: 55, 6
- Transport, Inner Membrane: 49, 23
- Nucleotide Salvage Pathway: 48, 21
- Cell Envelope Biosynthesis: 33, 17
- Membrane Lipid Metabolism: 31, 9
- Lipopolysaccharide Biosynthesis / Recycling: 31, 13
- Transport, extracellular: 29, 18
- Transport: 27, 27
- Tyrosine, Tryptophan, and Phenylalanine Metabolism: 20, 20
- Arginine and proline metabolism: 18, 16
- Purine and Pyrimidine Biosynthesis: 17, 16
- Inorganic Ion Transport and Metabolism: 17, 7
- Valine, leucine, and isoleucine metabolism: 15, 11
- Alternate Carbon Metabolism: 13, 10
- Threonine and Lysine Metabolism: 13, 15
- Glycolysis / Gluconeogenesis: 12, 12
- Glycine and Serine Metabolism: 10, 6
- Pentose phosphate pathway: 10, 8
- Methionine Metabolism: 8, 4
- Histidine metabolism: 8, 8
- Transport, Outer Membrane: 7, 1
- Folate Metabolism: 7, 4
- Amino acids and related molecules: 7, 6
- Alanine and Aspartate Metabolism: 6, 5
- Reactions with no subsystem: 6, 3
- Pyruvate metabolism: 5, 3
- Amino Acid Metabolism: 5, 6
- Vitamins and Cofactor Biosynthesis: 5, 4
- Oxidative Phosphorylation: 5, 7
- Citric Acid Cycle: 4, 5
- Murein Recycling: 4, 8
- Nitrogen metabolism: 4, 3
- Cysteine Metabolism: 4, 5
- Murein Biosynthesis: 4, 3
- Riboflavin metabolism: 3, 3
- Lysine biosynthesis: 3, 2
- Sulfur metabolism: 3, 1
- Respiratory chain: 3, 9
- Folate biosynthesis: 3, 2
- Central Metabolism: 3, 4
- Glutamate metabolism: 3, 3
- Anaplerotic Reactions: 3, 3
- PHAs Metabolism: 2, 0
- Nucleotides and nucleic acids: 2, 3
- Glycerolipid Synthesis: 2, 1
- Nucleotide Metabolism: 2, 1
- Aromatic Compound degradation: 2, 0
- Membrane bioenergetics: 2, 1
- Purine metabolism: 2, 0
- Energy Metabolism: 2, 0
- TCA cycle: 2, 4
- Glyoxylate and dicarboxylate metabolism: 2, 2
- Methylglyoxal Metabolism: 2, 1
- Biomass and maintenance functions: 2, 2
- Aromatic Compounds Degradation, B Ketoadipate pathway: 1, 0
- Benzoate degradation: 1, 1
- Aminosugars metabolism: 1, 0
- Pyruvate Met: 1, 1
- IMP Biosynthesis: 1, 1
- Phenylalanine, tyrosine and tryptophan biosynthesis: 1, 2
- Urea cycle/amino group metabolism: 1, 1
- ROS Detoxification: 1, 1
- Pyrimidine metabolism: 1, 1
- UTP/CTP de novo Synthesis: 1, 1
- Fatty acid synthesis: 1, 0
- Fructose and mannose metabolism: 1, 1
- Membrane Metabolism: 1, 0
- Calvin cycle/Pentose phosphate pathway: 1, 0
- Other Amino Acid Metabolism: 1, 1
- Butanoate metabolism: 1, 2
- Carbohydrates and related molecules: 1, 0
- Polyprenyl Metabolism: 1, 1
- Nitrite metabolism: 1, 1
- Glutathione metabolism: 1, 2
- Glycolysis: 1, 4
- Fatty Acid Metabolism: 1, 0
- Respiration: 1, 1
- Nucleotides: 1, 1
- Alanine, aspartate and glutamate metabolism: 1, 1
- FUM transport: 1, 0
- Phosphate and sulfur: 1, 0
- Glycine, serine, alanine, and threonine metabolism: 1, 0
- Nucleotide interconversion: 1, 1
- Aminosugar metabolism: 1, 2
- UREA CYCLE: 1, 6

Biomass reaction Biomass reaction: 0.000215957 10-Formyltetrahydrofolate + 0.497466 L-Alanine + 0.000215957 S-Adenosyl-L-methionine + 0.286451 L-Arginine + 0.233442 L-Asparagine + 0.233442 L-Aspartate + 52.4155 ATP + 0.00504062 Calcium + 0.00504062 Chloride + 0.000557809 Coenzyme A + 9.68419e-05 Co2+ + 0.129292 CTP + 0.000686609 Cu2+ + 0.0886878 L-Cysteine + 0.0253397 DATP + 0.0261638 DCTP + 0.0261638 DGTP + 0.0253397 DTTP + 0.000215957 Flavin adenine dinucleotide oxidized + 0.00650293 Fe2+ + 0.00756142 Fe3+ + 0.254849 L-Glutamine + 0.254849 L-Glutamate + 0.59329 Glycine + 0.208303 GTP + 47.0666 H2O + 0.0917461 L-Histidine + 0.281354 L-Isoleucine + 0.189029 Potassium + 0.436303 L-Leucine + 0.332324 L-Lysine + 0.148832 L-Methionine + 0.00840103 Magnesium + 0.000215957 5,10-Methylenetetrahydrofolate + 0.000669178 Mn2+ + 9.68419e-05 Menaquinol 8 + 0.00177318 Nicotinamide adenine dinucleotide + 0.000432883 Nicotinamide adenine dinucleotide phosphate + 0.179414 L-Phenylalanine + 0.214074 L-Proline + 0.000215957 Pyridoxal 5'-phosphate + 0.000215957 Riboflavin + 0.208977 L-Serine + 0.004201 Sulfate + 0.000215957 5,6,7,8-Tetrahydrofolate + 0.000215957 Thiamine diphosphate + 0.245675 L-Threonine + 0.0550478 L-Tryptophan + 0.133541 L-Tyrosine + 0.0968419 Undecaprenyl-diphospho-N-acetylmuramoyl-(N-acetylglucosamine)-L-ala-D-glu-meso-2,6-diaminopimeloyl-D-ala-D-ala + 0.139553 UTP + 0.409798 L-Valine + 0.000330231 Zinc => 52.2462 ADP + 52.2462 H+ + 52.242 Phosphate + 0.749462 Diphosphate